A KEGG organism pathway
Organism: Ostreococcus lucimarinus (Eukaryotes > Plants > Green algae > Mamiellophyceae)
Genes are placed on KEGG's reference pathway by orthology. The organism may not use every step.

Interactions and regulation (reference wiring, genes placed by orthology)
* Key: -> activation, -| inhibition, => induced expression, =| repressed expression, --- binding, -+- dissociation, ..> indirect effect, -/- lost interaction, ... state change.
* OSTLU_14983 [RAB7A] --- the complex of OSTLU_33239 [TUBA]/OSTLU_26788 [TUBA] + OSTLU_12139 [TUBB]/OSTLU_28827 [TUBB]
* OSTLU_33239 [TUBA]/OSTLU_26788 [TUBA] --- OSTLU_12139 [TUBB]/OSTLU_28827 [TUBB]

Genes
* OSTLU_33506: predicted protein [K08492]
* OSTLU_29604: predicted protein [K08517]
* OSTLU_34142: predicted protein [K00914; EC 2.7.1.137]
* OSTLU_50597: F-ATPase family transporter: protons (vacuolar) [K02145; EC 7.1.2.2]
* OSTLU_88387: F-ATPase family transporter: protons (vacuolar) [K02147]
* OSTLU_87859: F-ATPase family transporter: protons (vacuolar) [K02148]
* OSTLU_88668: F-ATPase family transporter: protons (vacuolar) [K02149]
* OSTLU_7408: F-ATPase family transporter: protons (vacuolar) [K02150]
* OSTLU_15055: F-ATPase family transporter: protons (vacuolar) [K02151]
* OSTLU_14631: F-ATPase family transporter: protons (vacuolar) [K02152]
* OSTLU_32674: F-ATPase family transporter: protons (vacuolar) [K02153]
* OSTLU_46292: F-ATPase family transporter: protons (vacuolar) [K02154]
* vaoD (OSTLU_119494): vacuolar ATP synthase subunit D, probable [K02146]
* OSTLU_35397: F-ATPase family transporter: protons (vacuolar) [K02155]
* vatL (OSTLU_119546): vacuolar type H+-ATPase proteolipid subunit [K02155]
* OSTLU_13768: F-ATPase family transporter: protons (vacuolar) [K03661]
* OSTLU_14983: predicted protein [K07897; EC 3.6.5.2]
* OSTLU_33239: predicted protein [K07374]
* OSTLU_26788: predicted protein [K07374]
* OSTLU_12139: predicted protein [K07375]
* OSTLU_28827: predicted protein [K07375]
* OSTLU_27583: IISP family transporter: protein transport protein Sec61 alpha subunit [K10956]
* OSTLU_29044: predicted protein [K09481]
* OSTLU_27333: predicted protein [K07342]
* OSTLU_2616: predicted protein [K08054]
* OSTLU_41392: predicted protein [K04392]

This pathway is Phagosome - Ostreococcus lucimarinus.
KEGG pathway olu04145
Class: Cellular Processes > Transport and catabolism
